# Lipid metabolism > glycerolipid biosynthesis > phosphatidylethanolamine > CDP-ethanolamine pathway > aminoalcohol phosphotransferase

Organism: Asparagus officinalis
Source: MapMan bin assignment (PLAZA 5.0)

Genes assigned to this bin (2):
- evm.TU.AsparagusV1_02.1929.V1.1
- evm.TU.AsparagusV1_04.2341.V1.1

Identifier: 5.2.4.1.4
Parent bin: Lipid metabolism > glycerolipid biosynthesis > phosphatidylethanolamine > CDP-ethanolamine pathway
